Receptor: CASP4
Organism: Arabidopsis thaliana
Protein name: Casparian strip membrane protein 4

Ligands in cell-cell communication lists:
ESB1: listed by PlantPhoneDB; from STRING